Organism: Allorhodopirellula heiligendammensis. Proteins placed by automatic annotation (unreviewed entries).

Member: molybdopterin molybdotransferase (EC 2.10.1.1). Genes: moeA (Poly21_36860, A0A5C6BYE0)
  adenylyl-molybdopterin + molybdate = Mo-molybdopterin + AMP + H(+) [RHEA:35047]
Member: GTP 3',8-cyclase (EC 4.1.99.22). Genes: moaA (Poly21_50170, A0A5C6BGN1)
  GTP + AH2 + S-adenosyl-L-methionine = (8S)-3',8-cyclo-7,8-dihydroguanosine 5'-triphosphate + 5'-deoxyadenosine + L-methionine + A + H(+) [RHEA:49576]
Member: cyclic pyranopterin monophosphate synthase (EC 4.6.1.17). Genes: moaC (Poly21_49900, A0A5C6BG04)
  (8S)-3',8-cyclo-7,8-dihydroguanosine 5'-triphosphate = cyclic pyranopterin phosphate + diphosphate [RHEA:49580]
Other members. Genes: moaB (Poly21_25790, A0A5C6BX62)

Pathway: molybdopterin biosynthesis (cofactor biosynthesis) in Allorhodopirellula heiligendammensis.
